MapMan bin: RNA biosynthesis > RNA polymerase II-dependent transcription > transcription initiation > TFIIf basal transcription factor heterodimer > subunit alpha
Species: Magnolia biondii
Database: MapMan bin assignment (PLAZA 5.0)
Identifier: 15.3.3.4.1
Parent bin: RNA biosynthesis > RNA polymerase II-dependent transcription > transcription initiation > TFIIf basal transcription factor heterodimer

Genes assigned to this bin (1):
- MBI16_g42266_MAGBIO
